Tartrate degradation in Paracoccus haematequi

Class: Carbohydrate acid metabolism. Proteins placed by automatic annotation (unreviewed entries).

Sub-pathway: 2-hydroxy-3-oxosuccinate from L-tartrate
Step 1 of 1: tartrate dehydrogenase (EC 1.1.1.93); tartrate decarboxylase (EC 4.1.1.73); D-malate dehydrogenase (decarboxylating) (EC 1.1.1.83). Genes: ttuC (PARHAE_02209, A0A3S4GNN3)
  (2R,3S)-tartrate + NAD(+) = 2-hydroxy-3-oxosuccinate + NADH + H(+) [RHEA:16457]
  (2R,3R)-tartrate + H(+) = (R)-glycerate + CO2 [RHEA:13317]
  (R)-malate + NAD(+) = pyruvate + CO2 + NADH [RHEA:18365]
  tartrate + NAD(+) = 2-hydroxy-3-oxosuccinate + NADH + H(+) [RHEA:18853]
  (2R,3R)-tartrate + NAD(+) = 2-hydroxy-3-oxosuccinate + NADH + H(+) [RHEA:15209]
